L-threonine biosynthesis in Halobacterium hubeiense

Class: Amino-acid biosynthesis. Proteins placed by automatic annotation (unreviewed entries).

Sub-pathway: L-threonine from L-aspartate
Step 1 of 5: aspartate kinase (EC 2.7.2.4). Genes: lysC (HHUB_3743, A0A0U5H7W3)
  L-aspartate + ATP = 4-phospho-L-aspartate + ADP [RHEA:23776]
Step 4 of 5: homoserine kinase (EC 2.7.1.39). Genes: thrB (HHUB_3044, A0A0U5CZJ8)
  L-homoserine + ATP = O-phospho-L-homoserine + ADP + H(+) [RHEA:13985]
Step 5 of 5: threonine synthase (EC 4.2.3.1). Genes: thrC1 (HHUB_3655, A0A0U5H5K9)
  O-phospho-L-homoserine + H2O = L-threonine + phosphate [RHEA:10840]

Not placed at a step:
Other members. Genes: hom (HHUB_1259, A0A0U5GZY3)
